Pathway: Long-term potentiation - Tachyglossus aculeatus (Australian echidna)
KEGG pathway tacu04720
Organism: Tachyglossus aculeatus (Australian echidna) (Eukaryotes > Animals > Mammals > Monotremata)
Projected from a reference pathway through KEGG orthologs, so not all of it need apply to this organism.
Only part of this genome's gene assignments is listed here.
Class: Organismal Systems > Nervous system

## Interactions and regulation (reference wiring, genes placed by orthology)
* Key: -> activation, -| inhibition, => induced expression, =| repressed expression, --- binding, -+- dissociation, ..> indirect effect, -/- lost interaction, ... state change.
* L-Glutamate -> GRIA1/GRIA2; GRIN1 group (GRIN1, GRIN2A, GRIN2B, GRIN2C, GRIN2D); GRM1/GRM5
* GRIA1/GRIA2 ..> GRIN1 group
* GRIN1 group is linked to CALM1 group (CALM1, CALM2, CALM3, CALML4, 119920928 [CALM], 119921013 [CALM]) via Calcium cation
* CALM1 group is linked to CACNA1C and ITPR1/ITPR2/ITPR3 via Calcium cation
* CALM1 group -> PPP3CB group (PPP3CB, PPP3CC, PPP3CA, PPP3R1); ADCY1/ADCY8; CAMK2A group (CAMK2A, CAMK2G, CAMK2B, CAMK2D); HRAS/KRAS/NRAS; CAMK4/119919524 [CAMK4]
* ADCY1/ADCY8 is linked to PRKACB/PRKACA and RAPGEF3 via 3',5'-Cyclic AMP
* RAPGEF3 -> RAP1A/RAP1B
* RAP1A/RAP1B -> BRAF/RAF1/ARAF
* BRAF/RAF1/ARAF -> MAP2K1/MAP2K2
* MAP2K1/MAP2K2 -> MAPK3
* MAPK3 -> RPS6KA6 group (RPS6KA6, RPS6KA3, RPS6KA1, RPS6KA2)
* RPS6KA6 group -> ATF4 (phosphorylation)
* PRKACB/PRKACA -> RAP1A/RAP1B; MAPK3
* PRKACB/PRKACA -> GRIA1/GRIA2; PPP1R1A (phosphorylation)
* PPP1R1A -| PPP1CB/PPP1CC/PPP1CA
* PPP1CB/PPP1CC/PPP1CA -| CAMK2A group
* CAMK2A group -> GRM1/GRM5
* CAMK2A group -> GRIA1/GRIA2 (phosphorylation)
* CAMK2A group ..> MAPK3
* GRM1/GRM5 -> GNAQ
* GNAQ -> PLCB2 group (PLCB2, PLCB1, PLCB4, PLCB3)
* PLCB2 group is linked to PRKCA/PRKCB/PRKCG via Diacylglycerol
* PLCB2 group is linked to ITPR1/ITPR2/ITPR3 via D-myo-Inositol 1,4,5-trisphosphate
* PRKCA/PRKCB/PRKCG ..> GRIN1 group
* PPP3CB group -| PPP1R1A
* HRAS/KRAS/NRAS -> BRAF/RAF1/ARAF
* CAMK4/119919524 [CAMK4] -> EP300/CREBBP (phosphorylation)
* EP300/CREBBP --- ATF4

## Genes
* 119920928: calmodulin [K02183]
* 119921013: calmodulin [K02183]
* CALM1 (119927533): calmodulin [K02183]
* CALM2 (119932203): calmodulin [K02183]
* CALM3 (119945714): calmodulin [K02183]
* CALML4 (119945936): calmodulin [K02183]
* PRKCA (119937530): classical protein kinase C alpha type [K02677; EC 2.7.11.13]
* HRAS (119943939): GTPase HRas [K02833]
* PRKACB (119927388): protein kinase A [K04345; EC 2.7.11.11]
* PRKACA (119950232): protein kinase A [K04345; EC 2.7.11.11]
* PPP3CB (119925901): serine/threonine-protein phosphatase 2B catalytic subunit [K04348; EC 3.1.3.16]
* PPP3CC (119928491): serine/threonine-protein phosphatase 2B catalytic subunit [K04348; EC 3.1.3.16]
* PPP3CA (119947579): serine/threonine-protein phosphatase 2B catalytic subunit [K04348; EC 3.1.3.16]
* RAP1A (119930702): Ras-related protein Rap-1A [K04353]
* BRAF (119933004): B-Raf proto-oncogene serine/threonine-protein kinase [K04365; EC 2.7.11.1]
* RAF1 (119950321): RAF proto-oncogene serine/threonine-protein kinase [K04366; EC 2.7.11.1]
* MAP2K1 (119946061): mitogen-activated protein kinase kinase 1 [K04368; EC 2.7.12.2]
* MAP2K2 (119949207): mitogen-activated protein kinase kinase 2 [K04369; EC 2.7.12.2]
* MAPK3 (119942057): mitogen-activated protein kinase 1/3 [K04371; EC 2.7.11.24]
* RPS6KA6 (119929733): ribosomal protein S6 kinase alpha-1/2/3/6 [K04373; EC 2.7.11.1]
* RPS6KA3 (119937623): ribosomal protein S6 kinase alpha-1/2/3/6 [K04373; EC 2.7.11.1]
* RPS6KA1 (119938067): ribosomal protein S6 kinase alpha-1/2/3/6 [K04373; EC 2.7.11.1]
* RPS6KA2 (119939375): ribosomal protein S6 kinase alpha-1/2/3/6 [K04373; EC 2.7.11.1]
* ATF4 (119937182): cyclic AMP-dependent transcription factor ATF-4 [K04374]
* EP300 (119937263): E1A/CREB-binding protein [K04498; EC 2.3.1.48]
* CREBBP (119942542): E1A/CREB-binding protein [K04498; EC 2.3.1.48]
* CAMK2A (119919699): calcium/calmodulin-dependent protein kinase (CaM kinase) II [K04515; EC 2.7.11.17]
* CAMK2G (119925404): calcium/calmodulin-dependent protein kinase (CaM kinase) II [K04515; EC 2.7.11.17]
* CAMK2B (119935067): calcium/calmodulin-dependent protein kinase (CaM kinase) II [K04515; EC 2.7.11.17]
* CAMK2D (119935597): calcium/calmodulin-dependent protein kinase (CaM kinase) II [K04515; EC 2.7.11.17]
* GRM1 (119941817): metabotropic glutamate receptor 1 [K04603]
* GRM5 (119941534): metabotropic glutamate receptor 5 [K04604]
* GNAQ (119947837): guanine nucleotide-binding protein G(q) subunit alpha [K04634]
* CACNA1C (119946470): voltage-dependent calcium channel L type alpha-1C [K04850]
* ITPR1 (119950461): inositol 1,4,5-triphosphate receptor type 1 [K04958]
* ITPR2 (119940443): inositol 1,4,5-triphosphate receptor type 2 [K04959]
* ITPR3 (119930914): inositol 1,4,5-triphosphate receptor type 3 [K04960]
* GRIA1 (119950173): glutamate receptor 1 [K05197]
* GRIA2 (119935540): glutamate receptor 2 [K05198]
* GRIN1 (119946491): glutamate receptor ionotropic, NMDA 1 [K05208]
* GRIN2A (119942596): glutamate receptor ionotropic, NMDA 2A [K05209]
* GRIN2B (119946628): glutamate receptor ionotropic, NMDA 2B [K05210]
* GRIN2C (119921950): glutamate receptor ionotropic, NMDA 2C [K05211]
* GRIN2D (119933350): glutamate receptor ionotropic, NMDA 2D [K05212]
* PLCB2 (119920804): phosphatidylinositol phospholipase C, beta [K05858; EC 3.1.4.11]
* PLCB1 (119932112): phosphatidylinositol phospholipase C, beta [K05858; EC 3.1.4.11]
* PLCB4 (119932274): phosphatidylinositol phospholipase C, beta [K05858; EC 3.1.4.11]
* PLCB3 (119943647): phosphatidylinositol phospholipase C, beta [K05858; EC 3.1.4.11]
* 119919524: calcium/calmodulin-dependent protein kinase IV [K05869; EC 2.7.11.17]
* CAMK4 (119948853): calcium/calmodulin-dependent protein kinase IV [K05869; EC 2.7.11.17]
* PPP3R1 (119932375): serine/threonine-protein phosphatase 2B regulatory subunit [K06268]
* PPP1CB (119932602): (RefSeq) serine/threonine-protein phosphatase PP1-beta catalytic subunit isoform X1 [K06269; EC 3.1.3.16]
* PPP1CC (119942089): (RefSeq) serine/threonine-protein phosphatase PP1-gamma catalytic subunit isoform X1 [K06269; EC 3.1.3.16]
* PPP1CA (119943508): (RefSeq) LOW QUALITY PROTEIN: serine/threonine-protein phosphatase PP1-alpha catalytic subunit [K06269; EC 3.1.3.16]
* KRAS (119948840): GTPase KRas [K07827]
* NRAS (119930533): GTPase NRas [K07828]
* RAP1B (119936996): Ras-related protein Rap-1B [K07836]
* RAPGEF3 (119933055): Rap guanine nucleotide exchange factor 3 [K08014]
* ADCY1 (119940015): adenylate cyclase 1 [K08041; EC 4.6.1.1]
* ADCY8 (119940268): adenylate cyclase 8 [K08048; EC 4.6.1.1]
* PPP1R1A (119933692): protein phosphatase 1 regulatory subunit 1A [K08050]
* ARAF (119929470): A-Raf proto-oncogene serine/threonine-protein kinase [K08845; EC 2.7.11.1]
* PRKCB (119941816): classical protein kinase C beta type [K19662; EC 2.7.11.13]
* PRKCG (119933556): classical protein kinase C gamma type [K19663; EC 2.7.11.13]
